Succinyl-CoA degradation in Takifugu flavidus

Class: Ketone metabolism. Proteins placed by automatic annotation (unreviewed entries).

Sub-pathway: acetoacetyl-CoA from succinyl-CoA
Step 1 of 1: 3-oxoacid CoA-transferase (EC 2.8.3.5). Genes: D4764_05G0006750 (A0A5C6N0I3)
  a 3-oxo acid + succinyl-CoA = a 3-oxoacyl-CoA + succinate [RHEA:24564]
